Pathway: Sulfur metabolism - Cellulophaga lytica HI1
KEGG pathway clh00920
Organism: Cellulophaga lytica HI1 (Prokaryotes > Bacteria > Bacteroidota > Cellulophaga)
Genes are placed on KEGG's reference pathway by orthology. The organism may not use every step.
Class: Metabolism > Energy metabolism

Sulfur is an essential element for life and the metabolism of organic sulfur compounds plays an important role in the global sulfur cycle. Sulfur occurs in various oxidation states ranging from +6 in sulfate to -2 in sulfide (H2S). Sulfate reduction can occur in both an energy consuming assimilatory pathway and an energy producing dissimilatory pathway. The assimilatory pathway, which is found in a wide range of organisms, produces reduced sulfur compounds for the biosynthesis of S-containing amino acids and does not lead to direct excretion of sulfide. In the dissimilatory pathway, which is restricted to obligatory anaerobic bacterial and archaeal lineages, sulfate (or sulfur) is the terminal electron acceptor of the respiratory chain producing large quantities of inorganic sulfide. Both pathways start from the activation of sulfate by reaction with ATP to form adenylyl sulfate (APS). In the assimilatory pathway APS is converted to 3'-phosphoadenylyl sulfate (PAPS) and then reduced to sulfite, and sulfite is further reduced to sulfide by the assimilatory sulfite reductase. In the dissimilatory pathway APS is directly reduced to sulfite, and sulfite is further reduced to sulfide by the dissimilatory sulfite reductase. The capacity for oxidation of sulfur is quite widespread among bacteria and archaea, comprising phototrophs and chemolithoautotrophs. The SOX (sulfur-oxidation) system is a well-known sulfur oxidation pathway and is found in both photosynthetic and non-photosynthetic sulfur-oxidizing bacteria. Green sulfur bacteria and purple sulfur bacteria carry out anoxygenic photosynthesis with reduced sulfur compounds such as sulfide and elemental sulfur, as well as thiosulfate (in some species with the SOX system), as the electron donor for photoautotrophic growth. In some chemolithoautotrophic sulfur oxidizers (such as Thiobacillus denitrificans), it has been suggested that dissimilatory sulfur reduction enzymes operate in the reverse direction, forming a sulfur oxidation pathway from sulfite to APS and then to sulfate.

Assimilatory sulfate reduction, sulfate => H2S (module M00176, partly present)
1. Sulfate <=> Adenylyl sulfate. ATP + Sulfate <=> Diphosphate + Adenylyl sulfate (R00529, EC 2.7.7.4). Catalysed by sulfate adenylyltransferase subunit 1: IX49_09775; sulfate adenylyltransferase subunit 2: IX49_09770.
2. Adenylyl sulfate => 3'-Phosphoadenylyl sulfate. Reaction R00509. No gene is listed for this step.
3. 3'-Phosphoadenylyl sulfate => Sulfite. Thioredoxin + 3'-Phosphoadenylyl sulfate <=> Thioredoxin disulfide + Sulfite + Adenosine 3',5'-bisphosphate (R02021, EC 1.8.4.8). Catalysed by phosphoadenosine phosphosulfate reductase: IX49_09765.
4. Sulfite <=> Hydrogen sulfide. Hydrogen sulfide + 3 NADP+ + 3 H2O <=> Sulfite + 3 NADPH + 3 H+ (R00858, EC 1.8.1.2). Catalysed by sulfite reductase (NADPH) flavoprotein alpha-component: IX49_11170. Alternatively: Hydrogen sulfide + 6 Oxidized ferredoxin + 3 H2O <=> Sulfite + 6 Reduced ferredoxin + 6 H+ (R00859, EC 1.8.7.1). Catalysed by sulfite reductase (ferredoxin): IX49_09780.

Further reactions
  L-Serine => O-Acetyl-L-serine. L-Serine + Acetyl-CoA <=> O-Acetyl-L-serine + CoA (R00586, EC 2.3.1.30). Catalysed by serine O-acetyltransferase: IX49_14840.
  3'-Phosphoadenylyl sulfate => Adenylyl sulfate. 3'-Phosphoadenylyl sulfate + H2O <=> Adenylyl sulfate + Orthophosphate (R00508, EC 3.1.3.7). Catalysed by bifunctional oligoribonuclease and PAP phosphatase NrnA: IX49_01000.
  O-Succinyl-L-homoserine + Hydrogen sulfide => Succinate + L-Homocysteine. O-Succinyl-L-homoserine + Hydrogen sulfide <=> L-Homocysteine + Succinate (R01288, EC 2.5.1.-). Catalysed by O-succinylhomoserine sulfhydrylase: IX49_09750.
  Thiosulfate => Sulfite. Thiosulfate + Cyanide ion <=> Sulfite + Thiocyanate (R01931, EC 2.8.1.1). Catalysed by thiosulfate/3-mercaptopyruvate sulfurtransferase: IX49_10870.
